Organism: Vanilla planifolia
Source: MapMan bin assignment (PLAZA 5.0)

Genes assigned to this bin (1):
- HPP92_015769

MapMan bin: Cell cycle organisation > mitosis and meiosis > metaphase to anaphase transition > Anaphase-Promoting Complex/Cyclosome (APC/C)-dependent ubiquitination > regulatory protein (OSD1/UVI4)
Identifier: 13.3.3.1.5
Parent bin: Cell cycle organisation > mitosis and meiosis > metaphase to anaphase transition > Anaphase-Promoting Complex/Cyclosome (APC/C)-dependent ubiquitination
